Peptide metabolism in Oreochromis niloticus
Subsystem of 8128 (GEMsforTrophicLevels), a genome-scale metabolic model of Oreochromis niloticus. It holds 242 reactions.

reaction | equation | compartment | EC | gene rule | PMID
Metabolism (Formation/Degradation) of AlaArgCys | 2 H2O + Alanyl-Arginyl-Cysteine <-> alanine + arginine + cysteine | cytosol | - | - | -
Metabolism (Formation/Degradation) of AlaArgGly | 2 H2O + Alanyl-Arginyl-Glycine <-> alanine + arginine + glycine | cytosol | - | - | -
Metabolism (Formation/Degradation) of AlaAsnLeu | 2 H2O + Alanyl-Asparaginyl-Leucine <-> alanine + asparagine + leucine | cytosol | - | - | -
Metabolism (Formation/Degradation) of AlaGlyLys | 2 H2O + Alanyl-Glycyl-Lysine <-> alanine + glycine + lysine | cytosol | - | - | -
Metabolism (Formation/Degradation) of AlaHisAla | 2 H2O + Alanyl-Histidyl-Alanine <-> 2 alanine + histidine | cytosol | - | - | -
Metabolism (Formation/Degradation) of AlaLysThr | 2 H2O + Alanyl-Lysine-Threonine <-> alanine + lysine + threonine | cytosol | - | - | -
Metabolism (Formation/Degradation) of ArgAlaPhe | 2 H2O + Arginyl-Alanine-Phenylalanine <-> alanine + arginine + phenylalanine | cytosol | - | - | -
Metabolism (Formation/Degradation) of ArgAlaThr | 2 H2O + Arginyl-Alanyl-Threonine <-> alanine + arginine + threonine | cytosol | - | - | -
Metabolism (Formation/Degradation) of AspAlaArg | 2 H2O + Asparaginyl-Alanyl-Arginine <-> alanine + arginine + aspartate | cytosol | - | - | -
Metabolism (Formation/Degradation) of GluTrpAla | 2 H2O + Glutamyl-Tryptophanyl-Alanine <-> alanine + glutamate + tryptophan | cytosol | - | - | -
Metabolism (Formation/Degradation) of HisGlnAla | 2 H2O + Histidyl-Glutaminyl-Alanine <-> alanine + glutamine + histidine | cytosol | - | - | -
Metabolism (Formation/Degradation) of HisLysAla | 2 H2O + Histidyl-Lysyl-Alanine <-> alanine + histidine + lysine | cytosol | - | - | -
Metabolism (Formation/Degradation) of LeuAlaArg | 2 H2O + Leucyl-Alanyl-Arginine <-> alanine + arginine + leucine | cytosol | - | - | -
Metabolism (Formation/Degradation) of PheLysAla | 2 H2O + Phenylalanyl-Lysyl-Alanine <-> alanine + lysine + phenylalanine | cytosol | - | - | -
Metabolism (Formation/Degradation) of SerArgAla | 2 H2O + Seryl-Arginyl-Alanine <-> alanine + arginine + serine | cytosol | - | - | -
Metabolism (Formation/Degradation) of TrpAlaPro | 2 H2O + Tryptophanyl-Alanyl-Proline <-> alanine + proline + tryptophan | cytosol | - | - | -
Metabolism (Formation/Degradation) of TrpArgAla | 2 H2O + Tryptophanyl-Arginyl-Alanine <-> alanine + arginine + tryptophan | cytosol | - | - | -
Metabolism (Formation/Degradation) of TyrAla | H2O + Tyrosyl-Alanine <-> alanine + tyrosine | cytosol | - | - | -
Metabolism (Formation/Degradation) of TyrAlaPhe | 2 H2O + Tyrosyl-Alaninyl-Phenylalanine <-> alanine + phenylalanine + tyrosine | cytosol | - | - | -
Metabolism (Formation/Degradation) of ArgLeuPhe | 2 H2O + Arginyl-Leucyl-Phenylalanine <-> arginine + leucine + phenylalanine | cytosol | - | - | -
Metabolism (Formation/Degradation) of ArgAlaAla | arginine + D-alanyl-D-alanine <-> H2O + Arginyl-Alanyl-Alanine | cytosol | - | - | -
Metabolism (Formation/Degradation) of ArgArg | H2O + Arginyl-Arginine <-> 2 arginine | cytosol | - | - | -
Metabolism (Formation/Degradation) of ArgArgLys | 2 H2O + Arginyl-Arginyl-Lysine <-> 2 arginine + lysine | cytosol | - | - | -
Metabolism (Formation/Degradation) of ArgArgMet | 2 H2O + Arginyl-Arginyl-Metheonine <-> 2 arginine + methionine | cytosol | - | - | -
Metabolism (Formation/Degradation) of ArgCysGly | 2 H2O + Arginyl-Cystinyl-Glycine <-> arginine + cysteine + glycine | cytosol | - | - | -
Metabolism (Formation/Degradation) of ArgCysSer | 2 H2O + Arginyl-Cystinyl-Serine <-> arginine + cysteine + serine | cytosol | - | - | -
Metabolism (Formation/Degradation) of ArgGluGlu | 2 H2O + Arginyl-Glutamyl-Glutamate <-> arginine + 2 glutamate | cytosol | - | - | -
Metabolism (Formation/Degradation) of ArgGluPro | 2 H2O + Arginyl-Glutamyl-Proline <-> arginine + glutamate + proline | cytosol | - | - | -
Metabolism (Formation/Degradation) of ArgGlyGly | arginine + Glycyl-Glycine <-> H2O + Arginyl-Glycyl-Glycine | cytosol | - | - | -
Metabolism (Formation/Degradation) of ArgHisThr | 2 H2O + Arginyl-Histidyl-Threonine <-> arginine + histidine + threonine | cytosol | - | - | -
Metabolism (Formation/Degradation) of ArgLysAsp | 2 H2O + Arginyl-Lysyl-Aspartate <-> arginine + aspartate + lysine | cytosol | - | - | -
Metabolism (Formation/Degradation) of ArgPheArg | 2 H2O + Arginyl-Phenylalanine-Arginine <-> 2 arginine + phenylalanine | cytosol | - | - | -
Metabolism (Formation/Degradation) of ArgProMet | 2 H2O + Arginyl-Prolyl-Methionine <-> arginine + methionine + proline | cytosol | - | - | -
Metabolism (Formation/Degradation) of ArgProThr | 2 H2O + Arginyl-Prolyl-Threonine <-> arginine + proline + threonine | cytosol | - | - | -
Metabolism (Formation/Degradation) of ArgSerSer | 2 H2O + Arginyl-Seryl-Serine <-> arginine + 2 serine | cytosol | - | - | -
Metabolism (Formation/Degradation) of ArgtyrVal | 2 H2O + Argtyrval <-> arginine + tyrosine + valine | cytosol | - | - | -
Metabolism (Formation/Degradation) of ArgValCys | 2 H2O + Arginyl-Valyl-Cysteine <-> arginine + cysteine + valine | cytosol | - | - | -
Metabolism (Formation/Degradation) of ArgValTrp | 2 H2O + Arginyl-Valyl-Tryptophan <-> arginine + tryptophan + valine | cytosol | - | - | -
Metabolism (Formation/Degradation) of AsnAsnArg | 2 H2O + Asparaginyl-Asparaginyl-Arginine <-> arginine + 2 asparagine | cytosol | - | - | -
Metabolism (Formation/Degradation) of GluArgLeu | 2 H2O + Glutaminyl-Arginyl-Leucine <-> arginine + glutamate + leucine | cytosol | - | - | -
Metabolism (Formation/Degradation) of HisArgCys | 2 H2O + Histidyl-Arginyl-Cysteine <-> arginine + cysteine + histidine | cytosol | - | - | -
Metabolism (Formation/Degradation) of HisArgSer | 2 H2O + Histidyl-Arginyl-Serine <-> arginine + histidine + serine | cytosol | - | - | -
Metabolism (Formation/Degradation) of HisPheArg | 2 H2O + Histidyl-Phenylalanyl-Arginine <-> arginine + histidine + phenylalanine | cytosol | - | - | -
Metabolism (Formation/Degradation) of IleArgIle | 2 H2O + Isoleucyl-Arginyl-Isoleucine <-> arginine + 2 isoleucine | cytosol | - | - | -
Metabolism (Formation/Degradation) of IleGlyArg | 2 H2O + Isolecyl-Glycyl-Arginine <-> arginine + glycine + isoleucine | cytosol | - | - | -
Metabolism (Formation/Degradation) of IleSerArg | 2 H2O + Isolecyl-Seryl-Arginine <-> arginine + isoleucine + serine | cytosol | - | - | -
Metabolism (Formation/Degradation) of LeuProArg | 2 H2O + Leucyl-Prolyl-Arginine <-> arginine + leucine + proline | cytosol | - | - | -
Metabolism (Formation/Degradation) of LeuTrpArg | 2 H2O + Leucyl-Tryptophanyl-Arginine <-> arginine + leucine + tryptophan | cytosol | - | - | -
Metabolism (Formation/Degradation) of LysArgLeu | H+ + 2 H2O + Lysyl-Arginyl-Leucine <-> arginine + leucine + lysine | cytosol | - | - | -
Metabolism (Formation/Degradation) of LysTrpArg | 2 H2O + Lysyl-Tryptophanyl-Arginine <-> arginine + lysine + tryptophan | cytosol | - | - | -
Metabolism (Formation/Degradation) of MetArgLeu | 2 H2O + Methionyl-Arginyl-Leucine <-> arginine + leucine + methionine | cytosol | - | - | -
Metabolism (Formation/Degradation) of MetGlyArg | 2 H2O + Methionyl-Glycyl-Arginine <-> arginine + glycine + methionine | cytosol | - | - | -
Metabolism (Formation/Degradation) of MetPheArg | 2 H2O + Methionyl-Phenylalanyl-Arginine <-> arginine + methionine + phenylalanine | cytosol | - | - | -
Metabolism (Formation/Degradation) of PheProArg | 2 H2O + Phenylalanyl-Prolyl-Arginine <-> arginine + phenylalanine + proline | cytosol | - | - | -
Metabolism (Formation/Degradation) of ProArgAsp | 2 H2O + Prolyl-Arginyl-Aspartate <-> arginine + aspartate + proline | cytosol | - | - | -
Metabolism (Formation/Degradation) of ProArgCys | 2 H2O + Prolyl-Arginyl-Cysteine <-> arginine + cysteine + proline | cytosol | - | - | -
Metabolism (Formation/Degradation) of ProLeuArg | 2 H2O + Prolyl-Leucyl-Arginine <-> arginine + leucine + proline | cytosol | - | - | -
Metabolism (Formation/Degradation) of ProProArg | 2 H2O + Prolyl-Prolyl-Arginine <-> arginine + 2 proline | cytosol | - | - | -
Metabolism (Formation/Degradation) of SerArgTrp | 2 H2O + Seryl-Arginyl-Tryptophan <-> arginine + serine + tryptophan | cytosol | - | - | -
Metabolism (Formation/Degradation) of SerCysArg | 2 H2O + Seryl-Cysteinyl-Arginine <-> arginine + cysteine + serine | cytosol | - | - | -
Metabolism (Formation/Degradation) of ThrArgtyr | 2 H2O + Threonyl-Arginyl-Tyrosine <-> arginine + threonine + tyrosine | cytosol | - | - | -
Metabolism (Formation/Degradation) of ThrIleArg | 2 H2O + Threonyl-Isoleucyl-Arginine <-> arginine + isoleucine + threonine | cytosol | - | - | -
Metabolism (Formation/Degradation) of ThrMetArg | 2 H2O + Threonyl-Methionyl-Arginine <-> arginine + methionine + threonine | cytosol | - | - | -
Metabolism (Formation/Degradation) of ThrPheArg | 2 H2O + Threonyl-Phenylalanyl-Arginine <-> arginine + phenylalanine + threonine | cytosol | - | - | -
Metabolism (Formation/Degradation) of ThrSerArg | 2 H2O + Threonyl-Seryl-Arginine <-> arginine + serine + threonine | cytosol | - | - | -
Metabolism (Formation/Degradation) of ThrThrArg | 2 H2O + Threonyl-Threonyl-Arginine <-> arginine + 2 threonine | cytosol | - | - | -
Metabolism (Formation/Degradation) of TrpMetArg | 2 H2O + Tryptophanyl-Methionyl-Arginine <-> arginine + methionine + tryptophan | cytosol | - | - | -
Metabolism (Formation/Degradation) of TyrArgGlu | 2 H2O + Tyrosyl-Arginyl-Glutamate <-> arginine + glutamate + tyrosine | cytosol | - | - | -
Metabolism (Formation/Degradation) of TyrArgSer | 2 H2O + Tyrosyl-Arginyl-Serine <-> arginine + serine + tyrosine | cytosol | - | - | -
Metabolism (Formation/Degradation) of TyrAspArg | 2 H2O + Tyrosyl-Aspartyl-Arginine <-> arginine + aspartate + tyrosine | cytosol | - | - | -
Metabolism (Formation/Degradation) of TyrLeuArg | 2 H2O + Tyrosyl-Leucyl-Arginine <-> arginine + leucine + tyrosine | cytosol | - | - | -
Metabolism (Formation/Degradation) of ValArgGly | 2 H2O + Valyl-Arginyl-Glycine <-> arginine + glycine + valine | cytosol | - | - | -
Metabolism (Formation/Degradation) of ValPheArg | 2 H2O + Valyl-Phenylalanyl-Arginine <-> arginine + phenylalanine + valine | cytosol | - | - | -
Metabolism (Formation/Degradation) of ValSerArg | 2 H2O + Valyl-Seryl-Arginine <-> arginine + serine + valine | cytosol | - | - | -
Metabolism (Formation/Degradation) of CysSerMet | 2 H2O + Cystyl-Seryl-Methionine <-> cysteine + methionine + serine | cytosol | - | - | -
Metabolism (Formation/Degradation) of AsnCysCys | 2 H2O + Asparaginyl-Cysteinyl-Cysteine <-> asparagine + 2 cysteine | cytosol | - | - | -
Metabolism (Formation/Degradation) of AsnMetPro | 2 H2O + Asparaginyl-Methionyl-Proline <-> asparagine + methionine + proline | cytosol | - | - | -
Metabolism (Formation/Degradation) of AsnPheAsp | 2 H2O + Asparaginyl-Phenylalanyl-Aspartate <-> asparagine + aspartate + phenylalanine | cytosol | - | - | -
Metabolism (Formation/Degradation) of AsnPheCys | 2 H2O + Asparaginyl-Phenylalanyl-Cysteine <-> asparagine + cysteine + phenylalanine | cytosol | - | - | -
Metabolism (Formation/Degradation) of AsntyrGly | 2 H2O + Asparaginyl-Tyrosyl-Glycine <-> asparagine + glycine + tyrosine | cytosol | - | - | -
Metabolism (Formation/Degradation) of AsntyrPhe | 2 H2O + Asparaginyl-Tyrosyl-Phenylalanine <-> asparagine + phenylalanine + tyrosine | cytosol | - | - | -
Metabolism (Formation/Degradation) of AsntyrThr | 2 H2O + Asparaginyl-Tyrosyl-Threonine <-> asparagine + threonine + tyrosine | cytosol | - | - | -
Metabolism (Formation/Degradation) of AspAsnGlu | 2 H2O + Aspartyl-Asparaginyl-Glutamate <-> asparagine + aspartate + glutamate | cytosol | - | - | -
Metabolism (Formation/Degradation) of AspValAsn | 2 H2O + Aspartyl-Valyl-Asparagine <-> asparagine + aspartate + valine | cytosol | - | - | -
Metabolism (Formation/Degradation) of CysAsnMet | 2 H2O + Cystyl-Asparaginyl-Methionine <-> asparagine + cysteine + methionine | cytosol | - | - | -
Metabolism (Formation/Degradation) of CystyrAsn | 2 H2O + Cystyl-Tyrosyl-Asparagine <-> asparagine + cysteine + tyrosine | cytosol | - | - | -
Metabolism (Formation/Degradation) of GlnAsnGln | 2 H2O + Glutaminyl-Asparaginyl-Glutamine <-> asparagine + 2 glutamine | cytosol | - | - | -
Metabolism (Formation/Degradation) of GluAsnLeu | 2 H2O + Glutaminyl-Asparaginyl-Leucine <-> asparagine + glutamate + leucine | cytosol | - | - | -
Metabolism (Formation/Degradation) of GlyHisAsn | 2 H2O + Glycyl-Histidyl-Asparagine <-> asparagine + glycine + histidine | cytosol | - | - | -
Metabolism (Formation/Degradation) of IleAsnHis | 2 H2O + Isoleucyl-Asparaginyl-Histidine <-> asparagine + histidine + isoleucine | cytosol | - | - | -
Metabolism (Formation/Degradation) of LeuAsnAsp | 2 H2O + Leucyl-Asparaginyl-Aspartate <-> asparagine + aspartate + leucine | cytosol | - | - | -
Metabolism (Formation/Degradation) of MetAsntyr | 2 H2O + Methionyl-Asparaginyl-Tyrosine <-> asparagine + methionine + tyrosine | cytosol | - | - | -
Metabolism (Formation/Degradation) of PheAsnMet | 2 H2O + Phenylalanyl-Asparaginyl-Methionine <-> asparagine + methionine + phenylalanine | cytosol | - | - | -
Metabolism (Formation/Degradation) of PhePheAsn | 2 H2O + Phenylalanyl-Phenylalaninyl-Asparagine <-> asparagine + 2 phenylalanine | cytosol | - | - | -
Metabolism (Formation/Degradation) of ProAsnCys | 2 H2O + Prolyl-Asparaginyl-Cysteine <-> asparagine + cysteine + proline | cytosol | - | - | -
Metabolism (Formation/Degradation) of ThrAsntyr | 2 H2O + Threonyl-Asparaginyl-Tyrosine <-> asparagine + threonine + tyrosine | cytosol | - | - | -
Metabolism (Formation/Degradation) of ValHisAsn | 2 H2O + Valyl-Histidyl-Asparagine <-> asparagine + histidine + valine | cytosol | - | - | -
Metabolism (Formation/Degradation) of AspHisCys | 2 H2O + Aspartyl-Histidyl-Cysteine <-> aspartate + cysteine + histidine | cytosol | - | - | -
Metabolism (Formation/Degradation) of AspGlu | H2O + Aspartyl-Glutamate <-> aspartate + glutamate | cytosol | - | - | -
Metabolism (Formation/Degradation) of AspGluPro | 2 H2O + Aspartyl-Glutamyl-Proline <-> aspartate + glutamate + proline | cytosol | - | - | -
Metabolism (Formation/Degradation) of AspGluTrp | 2 H2O + Aspartyl-Glutamyl-Tryptophan <-> aspartate + glutamate + tryptophan | cytosol | - | - | -
Metabolism (Formation/Degradation) of AspHisPro | 2 H2O + Aspartyl-Histidyl-Proline <-> aspartate + histidine + proline | cytosol | - | - | -
Metabolism (Formation/Degradation) of AspLysGlu | 2 H2O + Aspartyl-Lysyl-Glutamate <-> aspartate + glutamate + lysine | cytosol | - | - | -
Metabolism (Formation/Degradation) of AspLysHis | 2 H2O + Aspartyl-Lysyl-Histidine <-> aspartate + histidine + lysine | cytosol | - | - | -
Metabolism (Formation/Degradation) of AspMetAsp | 2 H2O + Aspartyl-Methionyl-Aspartate <-> 2 aspartate + methionine | cytosol | - | - | -
Metabolism (Formation/Degradation) of AspProLys | 2 H2O + Aspartyl-Prolyl-Lysine <-> aspartate + lysine + proline | cytosol | - | - | -
Metabolism (Formation/Degradation) of CysAspPhe | 2 H2O + Cystyl-Aspartyl-Phenylalanine <-> aspartate + cysteine + phenylalanine | cytosol | - | - | -
Metabolism (Formation/Degradation) of HisAsp | H2O + Histidyl-Aspartate <-> aspartate + histidine | cytosol | - | - | -
Metabolism (Formation/Degradation) of IleAsp | H2O + Isolecyl-Aspartate <-> aspartate + isoleucine | cytosol | - | - | -
Metabolism (Formation/Degradation) of LeuAspLys | 2 H2O + Leucyl-Aspartyl-Lysine <-> aspartate + leucine + lysine | cytosol | - | - | -
Metabolism (Formation/Degradation) of PheAsp | H2O + Phenylalanyl-Aspartate <-> aspartate + phenylalanine | cytosol | - | - | -
Metabolism (Formation/Degradation) of PheLeuAsp | 2 H2O + Phenylalanyl-Leucyl-Aspartate <-> aspartate + leucine + phenylalanine | cytosol | - | - | -
Metabolism (Formation/Degradation) of TrpAspAsp | 2 H2O + Tryptophanyl-Aspartyl-Aspartate <-> 2 aspartate + tryptophan | cytosol | - | - | -
Metabolism (Formation/Degradation) of TrpValAsp | 2 H2O + Tryptophanyl-Valyl-Aspartate <-> aspartate + tryptophan + valine | cytosol | - | - | -
Metabolism (Formation/Degradation) of TrpGlyAsp | 2 H2O + Tryptophanyl-Glycyl-Aspartate <-> aspartate + glycine + tryptophan | cytosol | - | - | -
Metabolism (Formation/Degradation) of GlyHisLys | 2 H2O + Glycyl-Histidyl-Lysine <-> glycine + histidine + lysine | cytosol | - | - | -
Metabolism (Formation/Degradation) of GlyLysCys | 2 H2O + Glycyl-Lysyl-Cysteine <-> cysteine + glycine + lysine | cytosol | - | - | -
Metabolism (Formation/Degradation) of CysCys | H2O + Cystyl-Cysteine <-> 2 cysteine | cytosol | - | - | -
Metabolism (Formation/Degradation) of CysGlnMet | 2 H2O + Cystyl-Glutaminyl-Methionine <-> cysteine + glutamine + methionine | cytosol | - | - | -
Metabolism (Formation/Degradation) of CysGluHis | 2 H2O + Cystyl-Glutamyl-Histidine <-> cysteine + glutamate + histidine | cytosol | - | - | -
Metabolism (Formation/Degradation) of CysGluTrp | 2 H2O + Cystyl-Glutamyl-Tryptophan <-> cysteine + glutamate + tryptophan | cytosol | - | - | -
Metabolism (Formation/Degradation) of CysLeuThr | 2 H2O + Cystyl-Leucyl-Threonine <-> cysteine + leucine + threonine | cytosol | - | - | -
Metabolism (Formation/Degradation) of HisCysCys | 2 H2O + Histidyl-Cystyl-Cysteine <-> 2 cysteine + histidine | cytosol | - | - | -
Metabolism (Formation/Degradation) of LysCysHis | 2 H2O + Lysyl-Cysteinyl-Histidine <-> cysteine + histidine + lysine | cytosol | - | - | -
Metabolism (Formation/Degradation) of ProCys | H2O + Prolyl-Cysteine <-> cysteine + proline | cytosol | - | - | -
Metabolism (Formation/Degradation) of TyrCysGly | 2 H2O + Tyrosyl-Cysteinyl-Glycine <-> cysteine + glycine + tyrosine | cytosol | - | - | -
Metabolism (Formation/Degradation) of TyrCysThr | 2 H2O + Tyrosyl-Cysteinyl-Threonine <-> cysteine + threonine + tyrosine | cytosol | - | - | -
Metabolism (Formation/Degradation) of GluThr | H2O + Glutamyl-Threonine <-> glutamate + threonine | cytosol | - | - | -
Metabolism (Formation/Degradation) of GlnProGlu | 2 H2O + Glutaminyl-Prolyl-Glutamate <-> glutamate + glutamine + proline | cytosol | - | - | -
Metabolism (Formation/Degradation) of GlnTrpGlu | 2 H2O + Glutaminyl-Tryptophanyl-Glutamate <-> glutamate + glutamine + tryptophan | cytosol | - | - | -
Metabolism (Formation/Degradation) of GluGlu | H2O + Glutamyl-Glutamate <-> 2 glutamate | cytosol | - | - | -
Metabolism (Formation/Degradation) of GluIleLys | 2 H2O + Glutamyl-Isoleucyl-Lysine <-> glutamate + isoleucine + lysine | cytosol | - | - | -
Metabolism (Formation/Degradation) of GluLeu | H2O + Glutamyl-Leucine <-> glutamate + leucine | cytosol | - | - | -
Metabolism (Formation/Degradation) of GluMet | H2O + Glutamyl-Methionine <-> glutamate + methionine | cytosol | - | - | -
Metabolism (Formation/Degradation) of GluMetHis | 2 H2O + Glutamyl-Methioninyl-Histidine <-> glutamate + histidine + methionine | cytosol | - | - | -
Metabolism (Formation/Degradation) of GluThrLys | 2 H2O + Glutamyl-Threonyl-Lysine <-> glutamate + lysine + threonine | cytosol | - | - | -
Metabolism (Formation/Degradation) of HisGlu | H2O + Histidyl-Glutamate <-> glutamate + histidine | cytosol | - | - | -
Metabolism (Formation/Degradation) of HisGluGln | 2 H2O + Histidyl-Glutamyl-Glutamine <-> glutamate + glutamine + histidine | cytosol | - | - | -
Metabolism (Formation/Degradation) of HisLysGlu | 2 H2O + Histidyl-Lysyl-Glutamate <-> glutamate + histidine + lysine | cytosol | - | - | -
Metabolism (Formation/Degradation) of IleGlnGlu | 2 H2O + Isolecyl-Glutaminyl-Glutamate <-> glutamate + glutamine + isoleucine | cytosol | - | - | -
Metabolism (Formation/Degradation) of LysGluGlu | 2 H2O + Lysyl-Glutamyl-Glutamate <-> 2 glutamate + lysine | cytosol | - | - | -
Metabolism (Formation/Degradation) of ProGluLys | 2 H2O + Prolyl-Glutamatsyl-Lysine <-> glutamate + lysine + proline | cytosol | - | - | -
Metabolism (Formation/Degradation) of SerGlyGlu | 2 H2O + Seryl-Glycyl-Glutamate <-> glutamate + glycine + serine | cytosol | - | - | -
Metabolism (Formation/Degradation) of ThrGlnGlu | 2 H2O + Threonyl-Glutaminyl-Glutamate <-> glutamate + glutamine + threonine | cytosol | - | - | -
Metabolism (Formation/Degradation) of TrpGluGly | 2 H2O + Tryptophanyl-Glutamyl-Glycine <-> glutamate + glycine + tryptophan | cytosol | - | - | -
Metabolism (Formation/Degradation) of TrpGluLeu | 2 H2O + Tryptophanyl-Glutamyl-Leucine <-> glutamate + leucine + tryptophan | cytosol | - | - | -
Metabolism (Formation/Degradation) of TrpGluPro | 2 H2O + Tryptophanyl-Glutamyl-Proline <-> glutamate + proline + tryptophan | cytosol | - | - | -
Metabolism (Formation/Degradation) of TrpGlutyr | 2 H2O + Tryptophanyl-Glutamyl-Tyrosine <-> glutamate + tryptophan + tyrosine | cytosol | - | - | -
Metabolism (Formation/Degradation) of TrpThrGlu | 2 H2O + Tryptophanyl-Threonyl-Glutamate <-> glutamate + threonine + tryptophan | cytosol | - | - | -
Metabolism (Formation/Degradation) of TyrGlu | H2O + Tyrosyl-Glutamate <-> glutamate + tyrosine | cytosol | - | - | -
Metabolism (Formation/Degradation) of GlntyrLeu | 2 H2O + Glutaminyl-Tyrosyl-Leucine <-> glutamine + leucine + tyrosine | cytosol | - | - | -
Metabolism (Formation/Degradation) of GlnHisHis | 2 H2O + Glutaminyl-Histidyl-Histidine <-> glutamine + 2 histidine | cytosol | - | - | -
Metabolism (Formation/Degradation) of GlnHisLys | 2 H2O + Glutaminyl-Histidyl-Lysine <-> glutamine + histidine + lysine | cytosol | - | - | -
Metabolism (Formation/Degradation) of GlnLysLys | 2 H2O + Glutaminyl-Lysyl-Lysine <-> glutamine + 2 lysine | cytosol | - | - | -
Metabolism (Formation/Degradation) of GlnLysTrp | 2 H2O + Glutaminyl-Lysyl-Tryptophan <-> glutamine + lysine + tryptophan | cytosol | - | - | -
Metabolism (Formation/Degradation) of HisMetGln | 2 H2O + Histidyl-Methionyl-Glutamine <-> glutamine + histidine + methionine | cytosol | - | - | -
Metabolism (Formation/Degradation) of LysGlnPhe | 2 H2O + Lysyl-Glutaminyl-Phenylalanine <-> glutamine + lysine + phenylalanine | cytosol | - | - | -
Metabolism (Formation/Degradation) of MetGlntyr | 2 H2O + Methionyl-Glutaminyl-Tyrosine <-> glutamine + methionine + tyrosine | cytosol | - | - | -
Metabolism (Formation/Degradation) of PheGlnPhe | 2 H2O + Phenylalanyl-Glutaminyl-Phenylalanine <-> glutamine + 2 phenylalanine | cytosol | - | - | -
Metabolism (Formation/Degradation) of PhetyrGln | 2 H2O + Phenylalanyl-Tyrosinyl-Glutamine <-> glutamine + phenylalanine + tyrosine | cytosol | - | - | -
Metabolism (Formation/Degradation) of ProGlnPro | 2 H2O + Prolyl-Glutaminyl-Proline <-> glutamine + 2 proline | cytosol | - | - | -
Metabolism (Formation/Degradation) of ProValGln | 2 H2O + Prolyl-Valyl-Glutamine <-> glutamine + proline + valine | cytosol | - | - | -
Metabolism (Formation/Degradation) of ThrGlntyr | 2 H2O + Threonyl-Glutaminyl-Tyrosine <-> glutamine + threonine + tyrosine | cytosol | - | - | -
Metabolism (Formation/Degradation) of TrpGlnGln | 2 H2O + Tryptophanyl-Glutaminyl-Glutamine <-> 2 glutamine + tryptophan | cytosol | - | - | -
Metabolism (Formation/Degradation) of TrptyrGln | 2 H2O + Tryptophanyl-Tyrosyl-Glutamine <-> glutamine + tryptophan + tyrosine | cytosol | - | - | -
Metabolism (Formation/Degradation) of HisTrpHis | 2 H2O + Histidyl-Tryptophanyl-Histidine <-> 2 histidine + tryptophan | cytosol | - | - | -
Metabolism (Formation/Degradation) of GlyValHis | 2 H2O + Glycyl-Valyl-Histidine <-> glycine + histidine + valine | cytosol | - | - | -
Metabolism (Formation/Degradation) of GlyLysPhe | 2 H2O + Glycyl-Lysyl-Phenylalanine <-> glycine + lysine + phenylalanine | cytosol | - | - | -
Metabolism (Formation/Degradation) of GlytyrLys | 2 H2O + Glycyl-Tyrosyl-Lysine <-> glycine + lysine + tyrosine | cytosol | - | - | -
Metabolism (Formation/Degradation) of HisGlyLys | 2 H2O + Histidyl-Lysyl-Lysine <-> glycine + histidine + lysine | cytosol | - | - | -
Metabolism (Formation/Degradation) of TrpGlyVal | 2 H2O + Tryptophanyl-Glycyl-Valine <-> glycine + tryptophan + valine | cytosol | - | - | -
Metabolism (Formation/Degradation) of IleTrptyr | 2 H2O + Isolecyl-Tryptophanyl-Tyrosine <-> isoleucine + tryptophan + tyrosine | cytosol | - | - | -
Metabolism (Formation/Degradation) of HisLysIle | 2 H2O + Histidyl-Lysyl-Isoleucine <-> histidine + isoleucine + lysine | cytosol | - | - | -
Metabolism (Formation/Degradation) of HisHisLys | 2 H2O + Histidyl-Histidyl-Lysine <-> 2 histidine + lysine | cytosol | - | - | -
Metabolism (Formation/Degradation) of HisLysThr | 2 H2O + Histidyl-Lysyl-Threonine <-> histidine + lysine + threonine | cytosol | - | - | -
Metabolism (Formation/Degradation) of HisLysVal | 2 H2O + Histidyl-Lysyl-Valine <-> histidine + lysine + valine | cytosol | - | - | -
Metabolism (Formation/Degradation) of HisMet | H2O + Histidyl-Methionine <-> histidine + methionine | cytosol | - | - | -
Metabolism (Formation/Degradation) of HisProLys | 2 H2O + Histidyl-Prolyl-Lysine <-> histidine + lysine + proline | cytosol | - | - | -
Metabolism (Formation/Degradation) of MetHisLys | 2 H2O + Methionyl-Histidyl-Lysine <-> histidine + lysine + methionine | cytosol | - | - | -
Metabolism (Formation/Degradation) of PheLeuHis | 2 H2O + Phenylalanyl-Leucyl-Histidine <-> histidine + leucine + phenylalanine | cytosol | - | - | -
Metabolism (Formation/Degradation) of ProHis | H2O + Prolyl-Histidine <-> histidine + proline | cytosol | - | - | -
Metabolism (Formation/Degradation) of ProHistyr | 2 H2O + Prolyl-Histidyl-Tyrosine <-> H+ + histidine + proline + tyrosine | cytosol | - | - | -
Metabolism (Formation/Degradation) of SerLysHis | 2 H2O + Seryl-Lysyl-Histidine <-> histidine + lysine + serine | cytosol | - | - | -
Metabolism (Formation/Degradation) of SerTrpHis | 2 H2O + Seryl-Tryptophanyl-Histidine <-> histidine + serine + tryptophan | cytosol | - | - | -
Metabolism (Formation/Degradation) of ThrHisHis | 2 H2O + Threonyl-Histidinyl-Histidine <-> 2 histidine + threonine | cytosol | - | - | -
Metabolism (Formation/Degradation) of TrpHisMet | 2 H2O + Tryptophanyl-Histidyl-Methionine <-> histidine + methionine + tryptophan | cytosol | - | - | -
Metabolism (Formation/Degradation) of MetMetIle | 2 H2O + Methionyl-Methionyl-Isoleucine <-> isoleucine + 2 methionine | cytosol | - | - | -
Metabolism (Formation/Degradation) of IleProLys | 2 H2O + Isolecyl-Prolyl-Lysine <-> isoleucine + lysine + proline | cytosol | - | - | -
Metabolism (Formation/Degradation) of LysPheIle | 2 H2O + Lysyl-Phenylalanyl-Isoleucine <-> isoleucine + lysine + phenylalanine | cytosol | - | - | -
Metabolism (Formation/Degradation) of LystyrIle | 2 H2O + Lysyl-Tyrosyl-Isoleucine <-> isoleucine + lysine + tyrosine | cytosol | - | - | -
Metabolism (Formation/Degradation) of TrpIleLys | 2 H2O + Tryptophanyl-Isoleucyl-Lysine <-> isoleucine + lysine + tryptophan | cytosol | - | - | -
Metabolism (Formation/Degradation) of TrpIleTrp | 2 H2O + Tryptophanyl-Isoleucyl-Tryptophan <-> isoleucine + 2 tryptophan | cytosol | - | - | -
Metabolism (Formation/Degradation) of TrpThrIle | 2 H2O + Tryptophanyl-Threonyl-Isoleucine <-> isoleucine + threonine + tryptophan | cytosol | - | - | -
Metabolism (Formation/Degradation) of PhePheThr | 2 H2O + Phenylalanyl-Phenylalaninyl-Threonine <-> 2 phenylalanine + threonine | cytosol | - | - | -
Metabolism (Formation/Degradation) of LysValPhe | 2 H2O + Lysyl-Valyl-Phenylalanine <-> lysine + phenylalanine + valine | cytosol | - | - | -
Metabolism (Formation/Degradation) of LysLysLys | 2 H2O + Lysyl-Lysyl-Lysine <-> 3 lysine | cytosol | - | - | -
Metabolism (Formation/Degradation) of LysValTrp | 2 H2O + Lysyl-Valyl-Tryptophan <-> lysine + tryptophan + valine | cytosol | - | - | -
Metabolism (Formation/Degradation) of PheLysPro | 2 H2O + Phenylalanyl-Lysyl-Proline <-> lysine + phenylalanine + proline | cytosol | - | - | -
Metabolism (Formation/Degradation) of PheThrLys | 2 H2O + Phenylalanyl-Threonyl-Lysine <-> lysine + phenylalanine + threonine | cytosol | - | - | -
Metabolism (Formation/Degradation) of PhetyrLys | 2 H2O + Phenylalanyl-Tyrosinyl-Lysine <-> lysine + phenylalanine + tyrosine | cytosol | - | - | -
Metabolism (Formation/Degradation) of ProLysPro | 2 H2O + Prolyl-Lysyl-Proline <-> lysine + 2 proline | cytosol | - | - | -
Metabolism (Formation/Degradation) of ProTrpLys | 2 H2O + Prolyl-Tryptophanyl-Lysine <-> lysine + proline + tryptophan | cytosol | - | - | -
Metabolism (Formation/Degradation) of SerPheLys | 2 H2O + Seryl-Phenylalanyl-Lysine <-> lysine + phenylalanine + serine | cytosol | - | - | -
Metabolism (Formation/Degradation) of TrpLys | H2O + Tryptophanyl-Lysine <-> lysine + tryptophan | cytosol | - | - | -
Metabolism (Formation/Degradation) of ValLystyr | 2 H2O + Valyl-Lysyl-Tyrosine <-> lysine + tyrosine + valine | cytosol | - | - | -
Metabolism (Formation/Degradation) of Leutyrtyr | 2 H2O + Leucyl-Tyrosyl-Tyrosine <-> leucine + 2 tyrosine | cytosol | - | - | -
Metabolism (Formation/Degradation) of LeuLeuTrp | 2 H2O + Leucyl-Leucyl-Tryptophan <-> 2 leucine + tryptophan | cytosol | - | - | -
Metabolism (Formation/Degradation) of LeuPro | H2O + Leucyl-Proline <-> leucine + proline | cytosol | - | - | -
Metabolism (Formation/Degradation) of LeuSerTrp | 2 H2O + Leucyl-Seryl-Tryptophan <-> leucine + serine + tryptophan | cytosol | - | - | -
Metabolism (Formation/Degradation) of LeuTrp | H2O + Leucyl-Tryptophan <-> leucine + tryptophan | cytosol | - | - | -
Metabolism (Formation/Degradation) of LeuVal | H2O + Leucyl-Valine <-> leucine + valine | cytosol | - | - | -
Metabolism (Formation/Degradation) of PheLeu | H2O + Phenylalanyl-Leucine <-> leucine + phenylalanine | cytosol | - | - | -
Metabolism (Formation/Degradation) of PheTrpLeu | 2 H2O + Phenylalanyl-Tryptophanyl-Leucine <-> leucine + phenylalanine + tryptophan | cytosol | - | - | -
Metabolism (Formation/Degradation) of TrpLeuVal | 2 H2O + Tryptophanyl-Leucyl-Valine <-> leucine + tryptophan + valine | cytosol | - | - | -
Metabolism (Formation/Degradation) of TrpProLeu | 2 H2O + Tryptophanyl-Prolyl-Leucine <-> leucine + proline + tryptophan | cytosol | - | - | -
Metabolism (Formation/Degradation) of ValLeuPhe | 2 H2O + Valyl-Leucyl-Phenylalanine <-> leucine + phenylalanine + valine | cytosol | - | - | -
Metabolism (Formation/Degradation) of MetTrpPhe | 2 H2O + Methionyl-Tryptophanyl-Phenylalanine <-> methionine + phenylalanine + tryptophan | cytosol | - | - | -
Metabolism (Formation/Degradation) of ThrtyrMet | 2 H2O + Threonyl-Tyrosyl-Methionine <-> methionine + threonine + tyrosine | cytosol | - | - | -
Metabolism (Formation/Degradation) of TrpMetVal | 2 H2O + Tryptophanyl-Methionyl-Valine <-> methionine + tryptophan + valine | cytosol | - | - | -
Metabolism (Formation/Degradation) of TyrValMet | 2 H2O + Tyrosyl-Valyl-Methionine <-> methionine + tyrosine + valine | cytosol | - | - | -
Metabolism (Formation/Degradation) of Phetyr | H2O + Phenylalanyl-Tyrosine <-> phenylalanine + tyrosine | cytosol | - | - | -
Metabolism (Formation/Degradation) of PhePhe | H2O + Phenylalanyl-Phenylalanine <-> 2 phenylalanine | cytosol | - | - | -
Metabolism (Formation/Degradation) of PheSerTrp | 2 H2O + Phenylalanyl-Seryl-Tryptophan <-> phenylalanine + serine + tryptophan | cytosol | - | - | -
Metabolism (Formation/Degradation) of ProPhe | H2O + Prolyl-Phenylalanine <-> phenylalanine + proline | cytosol | - | - | -
Metabolism (Formation/Degradation) of TrpPhe | H2O + Tryptophanyl-Phenylalanine <-> phenylalanine + tryptophan | cytosol | - | - | -
Metabolism (Formation/Degradation) of TyrPhetyr | 2 H2O + Tyrosyl-Phenylalanyl-Tyrosine <-> phenylalanine + 2 tyrosine | cytosol | - | - | -
Metabolism (Formation/Degradation) of TyrTrpPhe | 2 H2O + Tyrosyl-Tryptophanyl-Phenylalanine <-> phenylalanine + tryptophan + tyrosine | cytosol | - | - | -
Metabolism (Formation/Degradation) of ValTrpPhe | 2 H2O + Valyl-Tryptophanyl-Phenylalanine <-> phenylalanine + tryptophan + valine | cytosol | - | - | -
Metabolism (Formation/Degradation) of ProTrpThr | 2 H2O + Prolyl-Tryptophanyl-Threonine <-> proline + threonine + tryptophan | cytosol | - | - | -
Metabolism (Formation/Degradation) of ProProPro | 2 H2O + Prolyl-Prolyl-Proline <-> 3 proline | cytosol | - | - | -
Metabolism (Formation/Degradation) of TrpProVal | 2 H2O + Tryptophanyl-Prolyl-Valine <-> proline + tryptophan + valine | cytosol | - | - | -
Metabolism (Formation/Degradation) of ValProTrp | 2 H2O + Valyl-Prolyl-Tryptophan <-> proline + tryptophan + valine | cytosol | - | - | -
Metabolism (Formation/Degradation) of TrpGlyLeu | tryptophan + Glycylleucine <-> H2O + Tryptophanyl-Glycyl-Leucine | cytosol | - | - | -
Metabolism (Formation/Degradation) of TrpGlyPhe | tryptophan + Glycyl-Phenylalanine <-> H2O + Tryptophanyl-Glycyl-Phenylalanine | cytosol | - | - | -
Metabolism (Formation/Degradation) of TrpProGly | tryptophan + L-Prolinylglycine <-> H+ + H2O + Tryptophanyl-Prolyl-Glycine | cytosol | - | - | -
Metabolism (Formation/Degradation) of TrpSertyr | 2 H2O + Tryptophanyl-Seryl-Tyrosine <-> serine + tryptophan + tyrosine | cytosol | - | - | -
Metabolism (Formation/Degradation) of TrpThrtyr | 2 H2O + Tryptophanyl-Threonyl-Tyrosine <-> threonine + tryptophan + tyrosine | cytosol | - | - | -
Metabolism (Formation/Degradation) of TyrThr | H2O + Tyrosyl-Threonine <-> threonine + tyrosine | cytosol | - | - | -
Metabolism (Formation/Degradation) of Trptyrtyr | 2 H2O + Tryptophanyl-Tyrosyl-Tyrosine <-> tryptophan + 2 tyrosine | cytosol | - | - | -
Metabolism (Formation/Degradation) of ValTrpVal | 2 H2O + Valyl-Tryptophanyl-Valine <-> tryptophan + 2 valine | cytosol | - | - | -
Metabolism (Formation/Degradation) of ValVal | H2O + Valyl-Valine <-> 2 valine | cytosol | - | - | -
Metabolism (Formation/Degradation) of Tyrtyr | H2O + Tyrosyl-Tyrosine <-> 2 tyrosine | cytosol | - | - | -